Lipid IV(A) biosynthesis in Helicobacter saguini

Class: Glycolipid biosynthesis. Proteins placed by automatic annotation (unreviewed entries).

Sub-pathway: lipid IV(A) from (3R)-3-hydroxytetradecanoyl-[acyl-carrier-protein] and UDP-N-acetyl-alpha-D-glucosamine
Step 2 of 6: UDP-3-O-acyl-N-acetylglucosamine deacetylase (EC 3.5.1.108). Genes: lpxC (LS64_001320, A0A347VMW5)
  a UDP-3-O-[(3R)-3-hydroxyacyl]-N-acetyl-alpha-D-glucosamine + H2O = a UDP-3-O-[(3R)-3-hydroxyacyl]-alpha-D-glucosamine + acetate [RHEA:67816]
